Archaeal ribosomal proteins in Paenisporosarcina cavernae K2R23-3

Genome GCF_003595195.1 (Bacilli); 1 of 33 orthologous groups present.

- Rpl7Ae, Ribosomal protein L7Ae (RNA K-turn-binding protein) (COG1358): D3873_RS05065 (WP_119884480.1, 105 aa), D3873_RS12595 (WP_119884333.1, 82 aa)
Not found in this genome: RPP1A (COG2058), RPL13 (COG4352), RPL14A (COG2163), RPL15A (COG1632), RPL18A (COG1727), RPL19A (COG2147), RPL20A (COG2157), RPL21A (COG2139), RPL24A (COG2075), RPL30E (COG1911), RPL31A (COG2097), Rpl32e (COG1717), RPL34A (COG2174), Rpl35A (COG2451), RPL43A (COG1997), RPL37A (COG2126), RPL39 (COG2167), RPL40A (COG1552), RPL42A (COG1631), RPS3A (COG1890), RPS4A (COG1471), RPS6A (COG2125), RPS8A (COG2007), RPS17A (COG1383), RPS19A (COG2238), RPS24A (COG2004), RPS25 (COG4901), RPS26B (COG4830), RPS27ae (COG1998), RPS27A (COG2051), RPS28A (COG2053), RPS30 (COG4919)
